A KEGG organism pathway
Organism: Clostridium ljungdahlii (Prokaryotes > Bacteria > Clostridia > Clostridium)
The steps and any description are KEGG's general ones. This genome's genes are matched to them by orthology.

Reactions:
* L-Tyrosine => L-Tyrosyl-tRNA(Tyr). ATP + L-Tyrosine + tRNA(Tyr) <=> AMP + Diphosphate + L-Tyrosyl-tRNA(Tyr) (R02918, EC 6.1.1.1). Catalysed by tyrosyl-tRNA synthetase: tyrS1 (CLJU_c34300), tyrS2 (CLJU_c38210).
* L-Alanine => L-Alanyl-tRNA. ATP + L-Alanine + tRNA(Ala) <=> AMP + Diphosphate + L-Alanyl-tRNA (R03038, EC 6.1.1.7). Catalysed by alanyl-tRNA synthetase: alaS (CLJU_c12150).
* L-Arginine => L-Arginyl-tRNA(Arg). ATP + L-Arginine + tRNA(Arg) <=> AMP + Diphosphate + L-Arginyl-tRNA(Arg) (R03646, EC 6.1.1.19). Catalysed by arginyl-tRNA synthetase: argS (CLJU_c21700).
* L-Asparagine => L-Asparaginyl-tRNA(Asn). ATP + L-Asparagine + tRNA(Asn) <=> AMP + Diphosphate + L-Asparaginyl-tRNA(Asn) (R03648, EC 6.1.1.22). Catalysed by asparaginyl-tRNA synthetase: CLJU_c06740, asnS (CLJU_c42030).
* L-Asparaginyl-tRNA(Asn) => L-Aspartyl-tRNA(Asn). L-Asparaginyl-tRNA(Asn) + L-Glutamate + Orthophosphate + ADP <=> L-Aspartyl-tRNA(Asn) + L-Glutamine + ATP + H2O (R04212, EC 6.3.5.6). Catalysed by aspartyl-tRNA(Asn)/glutamyl-tRNA(Gln) amidotransferase subunit A: gatA (CLJU_c36920); aspartyl-tRNA(Asn)/glutamyl-tRNA(Gln) amidotransferase subunit B: gatB (CLJU_c36910); aspartyl-tRNA(Asn)/glutamyl-tRNA(Gln) amidotransferase subunit C: gatC (CLJU_c36930).
* L-Cysteine => L-Cysteinyl-tRNA(Cys). ATP + L-Cysteine + tRNA(Cys) <=> AMP + Diphosphate + L-Cysteinyl-tRNA(Cys) (R03650, EC 6.1.1.16). Catalysed by cysteinyl-tRNA synthetase: cysS1 (CLJU_c20850), cysS2 (CLJU_c41270).
* L-Glutamine => Glutaminyl-tRNA. ATP + L-Glutamine + tRNA(Gln) <=> AMP + Diphosphate + Glutaminyl-tRNA (R03652, EC 6.1.1.18). Catalysed by glutaminyl-tRNA synthetase: glnS (CLJU_c26740).
* Glutaminyl-tRNA => L-Glutamyl-tRNA(Gln). Glutaminyl-tRNA + L-Glutamate + Orthophosphate + ADP <=> L-Glutamyl-tRNA(Gln) + L-Glutamine + ATP + H2O (R03905, EC 6.3.5.7). Catalysed by aspartyl-tRNA(Asn)/glutamyl-tRNA(Gln) amidotransferase subunit A: gatA; aspartyl-tRNA(Asn)/glutamyl-tRNA(Gln) amidotransferase subunit B: gatB; aspartyl-tRNA(Asn)/glutamyl-tRNA(Gln) amidotransferase subunit C: gatC.
* Glycine => Glycyl-tRNA(Gly). ATP + Glycine + tRNA(Gly) <=> AMP + Diphosphate + Glycyl-tRNA(Gly) (R03654, EC 6.1.1.14). Catalysed by glycyl-tRNA synthetase: glyS (CLJU_c41460).
* L-Histidine => L-Histidyl-tRNA(His). ATP + L-Histidine + tRNA(His) <=> AMP + Diphosphate + L-Histidyl-tRNA(His) (R03655, EC 6.1.1.21). Catalysed by histidyl-tRNA synthetase: hisS (CLJU_c33670).
* L-Isoleucine => L-Isoleucyl-tRNA(Ile). ATP + L-Isoleucine + tRNA(Ile) <=> AMP + Diphosphate + L-Isoleucyl-tRNA(Ile) (R03656, EC 6.1.1.5). Catalysed by isoleucyl-tRNA synthetase: ileS (CLJU_c01890).
* L-Leucine => L-Leucyl-tRNA. ATP + L-Leucine + tRNA(Leu) <=> AMP + Diphosphate + L-Leucyl-tRNA (R03657, EC 6.1.1.4). Catalysed by leucyl-tRNA synthetase: leuS (CLJU_c02750).
* L-Lysine => L-Lysyl-tRNA. ATP + L-Lysine + tRNA(Lys) <=> AMP + Diphosphate + L-Lysyl-tRNA (R03658, EC 6.1.1.6). Catalysed by lysyl-tRNA synthetase, class II: lysS (CLJU_c41480).
* L-Methionine => L-Methionyl-tRNA. ATP + L-Methionine + tRNA(Met) <=> AMP + Diphosphate + L-Methionyl-tRNA (R03659, EC 6.1.1.10). Catalysed by methionyl-tRNA synthetase: metS (CLJU_c01730).
* L-Methionyl-tRNA + 10-Formyltetrahydrofolate <=> Tetrahydrofolate + N-Formylmethionyl-tRNA (R03940, EC 2.1.2.9). Catalysed by methionyl-tRNA formyltransferase: fmt (CLJU_c12570).
* L-Phenylalanine => L-Phenylalanyl-tRNA(Phe). ATP + L-Phenylalanine + tRNA(Phe) <=> AMP + Diphosphate + L-Phenylalanyl-tRNA(Phe) (R03660, EC 6.1.1.20). Catalysed by phenylalanyl-tRNA synthetase alpha chain: pheS (CLJU_c34420); phenylalanyl-tRNA synthetase beta chain: pheT (CLJU_c34410).
* L-Proline => L-Prolyl-tRNA(Pro). ATP + L-Proline + tRNA(Pro) <=> AMP + Diphosphate + L-Prolyl-tRNA(Pro) (R03661, EC 6.1.1.15). Catalysed by prolyl-tRNA synthetase: proS (CLJU_c38360).
* L-Serine => L-Seryl-tRNA(Ser). ATP + L-Serine + tRNA(Ser) <=> AMP + Diphosphate + L-Seryl-tRNA(Ser) (R03662, EC 6.1.1.11). Catalysed by seryl-tRNA synthetase: serS (CLJU_c00170).
* L-Threonine => L-Threonyl-tRNA(Thr). ATP + L-Threonine + tRNA(Thr) <=> AMP + Diphosphate + L-Threonyl-tRNA(Thr) (R03663, EC 6.1.1.3). Catalysed by threonyl-tRNA synthetase: thrS (CLJU_c34470).
* L-Tryptophan => L-Tryptophanyl-tRNA(Trp). ATP + L-Tryptophan + tRNA(Trp) <=> AMP + Diphosphate + L-Tryptophanyl-tRNA(Trp) (R03664, EC 6.1.1.2). Catalysed by tryptophanyl-tRNA synthetase: trpS (CLJU_c38290).
* L-Valine => L-Valyl-tRNA(Val). ATP + L-Valine + tRNA(Val) <=> AMP + Diphosphate + L-Valyl-tRNA(Val) (R03665, EC 6.1.1.9). Catalysed by valyl-tRNA synthetase: CLJU_c34690.
* L-Aspartate => L-Aspartyl-tRNA(Asp). tRNA(Asp) + L-Aspartate + ATP <=> L-Aspartyl-tRNA(Asp) + Diphosphate + AMP (R05577, EC 6.1.1.12). Catalysed by aspartyl-tRNA synthetase: aspS (CLJU_c33660).
* L-Glutamate => L-Glutamyl-tRNA(Glu). tRNA(Glu) + L-Glutamate + ATP <=> L-Glutamyl-tRNA(Glu) + Diphosphate + AMP (R05578, EC 6.1.1.17). Catalysed by glutamyl-tRNA synthetase: gluS (CLJU_c13390).
* L-Serine => L-Seryl-tRNA(Sec). ATP + L-Serine + tRNA(Sec) <=> AMP + Diphosphate + L-Seryl-tRNA(Sec) (R08218, EC 6.1.1.11). Catalysed by seryl-tRNA synthetase: serS.
* L-Seryl-tRNA(Sec) => L-Selenocysteinyl-tRNA(Sec). L-Seryl-tRNA(Sec) + Selenophosphoric acid <=> L-Selenocysteinyl-tRNA(Sec) + Orthophosphate (R08219, EC 2.9.1.1). Catalysed by L-seryl-tRNA(Ser) seleniumtransferase: CLJU_c07470, CLJU_c27710.

Other genes on the map:
* trnA1 (CLJU_c06240): tRNA-Ala [K14218]
* trnA3 (CLJU_c41400): tRNA-Ala [K14218]
* trnA2 (CLJU_c06530): tRNA-Ala [K14218]
* trnR4 (CLJU_c36730): tRNA-Arg [K14219]
* trnR5 (CLJU_c36810): tRNA-Arg [K14219]
* trnR1 (CLJU_c00200): tRNA-Arg [K14219]
* trnR3 (CLJU_c36690): tRNA-Arg [K14219]
* trnR2 (CLJU_c00750): tRNA-Arg [K14219]
* trnN1 (CLJU_c06570): tRNA-Asn [K14220]
* trnN2 (CLJU_c41390): tRNA-Asn [K14220]
* trnN3 (CLJU_c41470): tRNA-Asn [K14220]
* trnD1 (CLJU_c42250): tRNA-Asp [K14221]
* trnD2 (CLJU_c42280): tRNA-Asp [K14221]
* trnC1 (CLJU_c01330): tRNA-Cys [K14222]
* trnC2 (CLJU_c34520): tRNA-Cys [K14222]
* trnQ1 (CLJU_c02760): tRNA-Gln [K14223]
* trnQ2 (CLJU_c28460): tRNA-Gln [K14223]
* trnQ3 (CLJU_c36780): tRNA-Gln [K14223]
* trnE2 (CLJU_c42270): tRNA-Glu [K14224]
* trnE3 (CLJU_c42300): tRNA-Glu [K14224]
* trnE1 (CLJU_c31750): tRNA-Glu [K14224]
* trnG1 (CLJU_c34510): tRNA-Gly [K14225]
* trnG4 (CLJU_c36750): tRNA-Gly [K14225]
* trnG2 (CLJU_c36700): tRNA-Gly [K14225]
* trnG5 (CLJU_c36820): tRNA-Gly [K14225]
* trnG3 (CLJU_c36740): tRNA-Gly [K14225]
* trnG6 (CLJU_c41220): tRNA-Gly [K14225]
* trnH (CLJU_c36790): tRNA-His [K14226]
* trnI1 (CLJU_c06250): tRNA-Ile [K14227]
* trnI2 (CLJU_c06540): tRNA-Ile [K14227]
* trnL6 (CLJU_c41580): tRNA-Leu [K14228]
* trnL7 (CLJU_c41610): tRNA-Leu [K14228]
* trnL1 (CLJU_c28440): tRNA-Leu [K14228]
* trnL4 (CLJU_c36760): tRNA-Leu [K14228]
* trnL2 (CLJU_c32740): tRNA-Leu [K14228]
* trnL3 (CLJU_c33580): tRNA-Leu [K14228]
* trnL5 (CLJU_c39240): tRNA-Leu [K14228]
* trnK5 (CLJU_c36800): tRNA-Lys [K14229]
* trnK3 (CLJU_c36720): tRNA-Lys [K14229]
* trnK1 (CLJU_c01030): tRNA-Lys [K14229]
* trnK4 (CLJU_c36770): tRNA-Lys [K14229]
* trnK2 (CLJU_c28450): tRNA-Lys [K14229]
* trnM1 (CLJU_c00110): tRNA-Met [K14230]
* trnM3 (CLJU_c41410): tRNA-Met [K14230]
* trnM5 (CLJU_c41590): tRNA-Met [K14230]
* trnM2 (CLJU_c14920): tRNA-Met [K14230]
* trnM4 (CLJU_c41570): tRNA-Met [K14230]
* trnM6 (CLJU_c41600): tRNA-Met [K14230]
* trnF1 (CLJU_c01170): tRNA-Phe [K14231]
* trnF2 (CLJU_c06320): tRNA-Phe [K14231]
* trnF3 (CLJU_c34500): tRNA-Phe [K14231]
* trnP1 (CLJU_c36710): tRNA-Pro [K14232]
* trnP2 (CLJU_c36830): tRNA-Pro [K14232]
* trnP3 (CLJU_c41830): tRNA-Pro [K14232]
* trnS2 (CLJU_c00190): tRNA-Ser [K14233]
* trnS1 (CLJU_c00180): tRNA-Ser [K14233]
* trnS3 (CLJU_c00770): tRNA-Ser [K14233]
* trnS4 (CLJU_c00840): tRNA-Ser [K14233]
* trnT1 (CLJU_c02530): tRNA-Thr [K14234]
* trnT2 (CLJU_c02560): tRNA-Thr [K14234]
* trnT4 (CLJU_c42240): tRNA-Thr [K14234]
* trnT5 (CLJU_c42680): tRNA-Thr [K14234]
* trnT3 (CLJU_c41210): tRNA-Thr [K14234]
* trnW (CLJU_c38150): tRNA-Trp [K14235]
* trnY1 (CLJU_c02540): tRNA-Tyr [K14236]
* trnY2 (CLJU_c02570): tRNA-Tyr [K14236]
* trnV1 (CLJU_c02550): tRNA-Val [K14237]
* trnV4 (CLJU_c42290): tRNA-Val [K14237]
* trnV2 (CLJU_c34490): tRNA-Val [K14237]
* trnV3 (CLJU_c42260): tRNA-Val [K14237]
* trnU1 (CLJU_c27280): tRNA-Sec [K14238]
* trnU2 (CLJU_c27690): tRNA-Sec [K14238]

The pathway described above: Aminoacyl-tRNA biosynthesis - Clostridium ljungdahlii
KEGG pathway clj00970
Class: Genetic Information Processing > Translation
